# ADP-L-glycero-beta-D-manno-heptose Biosynthesis (SMP0501669)

Organism: Escherichia coli O157:H7 str. EC4115
Category: Metabolite Pathway / Metabolic

## Summary
ADP-L-glycero-β-D-manno-heptose is a precursor for the inner core lipopolysaccharide (LPS), which is the outer membrane of Gram-negative bacteria. LPS is consisted of lipid A, a core oligosaccharide, and an O-specific polysaccharide (O antigen). This biosynthesis pathway starts with catalyzation of D-sedoheptulose 7-phosphate that produced from pentose phosphate pathway to form D-glycero-D-manno-heptose 7-phosphate by lysophospholipid acyltransferase. D-glycero-D-manno-heptose 7-phosphate later undergoes catalyze to form D-glycero-β-D-manno-heptose 1,7-bisphosphate by fused heptose 7-phosphate kinase (also known as heptose 1-phosphate adenyltransferase) that powered by ATP. D-glycero-β-D-manno-heptose 1,7-bisphosphate will go through hydrolysis by D,D-heptose 1,7-bisphosphate phosphatase to form D-glycero-β-D-manno-heptose 1-phosphate and a phosphate. D-glycero-β-D-manno-heptose 1-phosphate will form ADP-D-Glycero-D-manno-heptose and diphosphate, and eventually ADP-D-Glycero-D-manno-heptose will be biotransformed to ADP-L-glycero-β-D-manno-heptose as the end product of this pathway by ADP-L-glycero-D-mannoheptose-6-epimerase.

## Proteins
Lysophospholipid acyltransferase LPCAT4; fused heptose 7-phosphate kinase/heptose 1-phosphate adenyltransferase; D,D-heptose 1,7-bisphosphate phosphatase; ADP-L-glycero-D-mannoheptose-6-epimerase

## Genes in the diagram
rfaE, gmhB, rfaD

## Compounds and other labels in the diagram
Adenosine diphosphate; Adenosine triphosphate; ADP-D-Glycero-D-manno-heptose; ADP-L-glycero-β-D-manno-heptose; D-glycero-D-manno-heptose 7-phosphate; D-glycero-β-D-manno-heptose 1,7-bisphosphate; D-glycero-β-D-manno-heptose 1-phosphate; D-Sedoheptulose 7-phosphate; diphosphate; Hydrogen Ion; Lipopolysaccharide; Phosphate; Water

## Reactions among these elements
1. D-glycero-D-manno-heptose 7-phosphate + Adenosine triphosphate => D-glycero-β-D-manno-heptose 1,7-bisphosphate + Adenosine diphosphate + Hydrogen Ion; catalyst: fused heptose 7-phosphate kinase/heptose 1-phosphate adenyltransferase
2. D-glycero-β-D-manno-heptose 1,7-bisphosphate + Water => D-glycero-β-D-manno-heptose 1-phosphate + Phosphate; catalyst: D,D-heptose 1,7-bisphosphate phosphatase
3. D-glycero-β-D-manno-heptose 1-phosphate + Adenosine triphosphate + Hydrogen Ion => ADP-D-Glycero-D-manno-heptose + diphosphate; catalyst: fused heptose 7-phosphate kinase/heptose 1-phosphate adenyltransferase
4. ADP-D-Glycero-D-manno-heptose => ADP-L-glycero-β-D-manno-heptose; catalyst: ADP-L-glycero-D-mannoheptose-6-epimerase

## References
PMID 16243729, PMID 14702039, PMID 15489334, PMID 10629197, PMID 9278503, PMID 16738553, PMID 11751812, PMID 2198271, PMID 1861974, PMID 8041620